Organism: Zea mays
Source: MapMan bin assignment (MapMan store resource 537)

Genes assigned to this bin (1):
- LOC100275206 (uncharacterized LOC100275206)

MapMan bin: Solute transport > porins > outer membrane porin (OEP23)
Identifier: 24.4.3
Parent bin: Solute transport > porins
